UMP biosynthesis via de novo pathway in Alysiella filiformis DSM 16848

Class: Pyrimidine metabolism. Proteins placed by automatic annotation (unreviewed entries).

Sub-pathway: (S)-dihydroorotate from bicarbonate
Step 1 of 3: carbamoyl-phosphate synthase (glutamine-hydrolyzing) (EC 6.3.5.5); glutaminase (EC 3.5.1.2). Genes: carA (SAMN02746062_00404, A0A286E498)
  hydrogencarbonate + L-glutamine + 2 ATP + H2O = carbamoyl phosphate + L-glutamate + 2 ADP + phosphate + 2 H(+) [RHEA:18633]
  L-glutamine + H2O = L-glutamate + NH4(+) [RHEA:15889]
Step 1 of 3: carbamoyl-phosphate synthase (glutamine-hydrolyzing) (EC 6.3.5.5); carbamoyl-phosphate synthase (ammonia) (EC 6.3.4.16). Genes: carB (SAMN02746062_00408, A0A286E4E3)
  hydrogencarbonate + L-glutamine + 2 ATP + H2O = carbamoyl phosphate + L-glutamate + 2 ADP + phosphate + 2 H(+) [RHEA:18633]
  hydrogencarbonate + NH4(+) + 2 ATP = carbamoyl phosphate + 2 ADP + phosphate + 2 H(+) [RHEA:18029]
Step 2 of 3: aspartate carbamoyltransferase (EC 2.1.3.2). Genes: pyrB (SAMN02746062_02233, A0A286EPG0)
  carbamoyl phosphate + L-aspartate = N-carbamoyl-L-aspartate + phosphate + H(+) [RHEA:20013]
Step 3 of 3: dihydroorotase (EC 3.5.2.3). Genes: pyrC (SAMN02746062_02017, A0A286EGZ0)
  (S)-dihydroorotate + H2O = N-carbamoyl-L-aspartate + H(+) [RHEA:24296]

Sub-pathway: orotate from (S)-dihydroorotate (quinone route)
Step 1 of 1: dihydroorotate dehydrogenase (quinone) (EC 1.3.5.2). Genes: pyrD (SAMN02746062_00814, A0A286E8D3)
  (S)-dihydroorotate + a quinone = orotate + a quinol [RHEA:30187]

Sub-pathway: UMP from orotate
Step 1 of 2: orotate phosphoribosyltransferase (EC 2.4.2.10). Genes: pyrE (SAMN02746062_00103, A0A286E1W9)
  orotidine 5'-phosphate + diphosphate = orotate + 5-phospho-alpha-D-ribose 1-diphosphate [RHEA:10380]
Step 2 of 2: orotidine-5'-phosphate decarboxylase (EC 4.1.1.23). Genes: pyrF (SAMN02746062_00797, A0A286E843)
  orotidine 5'-phosphate + H(+) = UMP + CO2 [RHEA:11596]
